# Vesicle trafficking > endocytic trafficking > ESCRT-mediated sorting > ESCRT-III complex > component VPS24

Organism: Spirodela polyrhiza
Source: MapMan bin assignment (MapMan store resource 545)

Genes assigned to this bin (1):
- spipo11g0054900

Identifier: 22.3.1.3.4
Parent bin: Vesicle trafficking > endocytic trafficking > ESCRT-mediated sorting > ESCRT-III complex
